A KEGG organism pathway
Organism: Schistosoma haematobium (urinary blood fluke) (Eukaryotes > Animals > other Protostomes > Flatworms)
The steps and any description are KEGG's general ones. This genome's genes are matched to them by orthology.

[Reactions]
* 1-Phosphatidyl-D-myo-inositol => 1,2-Diacyl-sn-glycerol + Inositol 1-phosphate. 1-Phosphatidyl-D-myo-inositol + H2O <=> Inositol 1-phosphate + 1,2-Diacyl-sn-glycerol (R03332, EC 3.1.4.11). Catalysed by phosphatidylinositol phospholipase C, beta: PLCB4_1 (MS3_00006815).
* 1,2-Diacyl-sn-glycerol => Phosphatidate. ATP + 1,2-Diacyl-sn-glycerol <=> ADP + Phosphatidate (R02240, EC 2.7.1.107). Catalysed by diacylglycerol kinase (ATP): MS3_00001785, MS3_00002455.
* 1-Phosphatidyl-D-myo-inositol => 1-Phosphatidyl-1D-myo-inositol 4-phosphate. ATP + 1-Phosphatidyl-D-myo-inositol <=> ADP + 1-Phosphatidyl-1D-myo-inositol 4-phosphate (R03361, EC 2.7.1.67). Catalysed by phosphatidylinositol 4-kinase type 2: PI4K2B (MS3_00005105).
* 1-Phosphatidyl-1D-myo-inositol 4-phosphate => 1-Phosphatidyl-D-myo-inositol 4,5-bisphosphate. ATP + 1-Phosphatidyl-1D-myo-inositol 4-phosphate <=> ADP + 1-Phosphatidyl-D-myo-inositol 4,5-bisphosphate (R03469, EC 2.7.1.68). Catalysed by 1-phosphatidylinositol-4-phosphate 5-kinase: PIP5K1A (MS3_00002321).
* 1-Phosphatidyl-D-myo-inositol 4,5-bisphosphate => D-myo-Inositol 1,4,5-trisphosphate + 1,2-Diacyl-sn-glycerol. 1-Phosphatidyl-D-myo-inositol 4,5-bisphosphate + H2O <=> D-myo-Inositol 1,4,5-trisphosphate + 1,2-Diacyl-sn-glycerol (R03435, EC 3.1.4.11). Catalysed by phosphatidylinositol phospholipase C, beta: PLCB4_1.
* 1D-myo-Inositol 1,3,4-trisphosphate => 1D-myo-Inositol 1,3,4,6-tetrakisphosphate. ATP + 1D-myo-Inositol 1,3,4-trisphosphate <=> ADP + 1D-myo-Inositol 1,3,4,6-tetrakisphosphate (R03429, EC 2.7.1.159). Catalysed by inositol-1,3,4-trisphosphate 5/6-kinase / inositol-tetrakisphosphate 1-kinase: ITPK1_1 (MS3_00007331).
* 1D-myo-Inositol 1,3,4,6-tetrakisphosphate => 1D-myo-Inositol 1,3,4,5,6-pentakisphosphate. ATP + 1D-myo-Inositol 1,3,4,6-tetrakisphosphate <=> ADP + 1D-myo-Inositol 1,3,4,5,6-pentakisphosphate (R03478, EC 2.7.1.140). Catalysed by inositol-polyphosphate multikinase: MS3_00011117.
* 1D-myo-Inositol 1,3,4,5-tetrakisphosphate => 1D-myo-Inositol 1,3,4,5,6-pentakisphosphate. ATP + 1D-myo-Inositol 1,3,4,5-tetrakisphosphate <=> ADP + 1D-myo-Inositol 1,3,4,5,6-pentakisphosphate (R10953, EC 2.7.1.151). Catalysed by inositol-polyphosphate multikinase: MS3_00011117.
* D-myo-Inositol 1,4,5-trisphosphate => 1D-myo-Inositol 1,4,5,6-tetrakisphosphate. ATP + D-myo-Inositol 1,4,5-trisphosphate <=> ADP + 1D-myo-Inositol 1,4,5,6-tetrakisphosphate (R05800, EC 2.7.1.151). Catalysed by inositol-polyphosphate multikinase: MS3_00011117.
* 1D-myo-Inositol 1,4,5,6-tetrakisphosphate => 1D-myo-Inositol 1,3,4,5,6-pentakisphosphate. ATP + 1D-myo-Inositol 1,4,5,6-tetrakisphosphate <=> ADP + 1D-myo-Inositol 1,3,4,5,6-pentakisphosphate (R05801, EC 2.7.1.151). Catalysed by inositol-polyphosphate multikinase: MS3_00011117.
* 1-Phosphatidyl-D-myo-inositol 4,5-bisphosphate => 1-Phosphatidyl-1D-myo-inositol 4-phosphate. 1-Phosphatidyl-D-myo-inositol 4,5-bisphosphate + H2O <=> 1-Phosphatidyl-1D-myo-inositol 4-phosphate + Orthophosphate (R04404, EC 3.1.3.36). Catalysed by inositol polyphosphate 5-phosphatase INPP5B/F: INPP5B_1 (MS3_00008428); synaptojanin: SYNJ1 (MS3_00010928).
* 1-Phosphatidyl-1D-myo-inositol 3-phosphate => 1-Phosphatidyl-D-myo-inositol. 1-Phosphatidyl-1D-myo-inositol 3-phosphate + H2O <=> 1-Phosphatidyl-D-myo-inositol + Orthophosphate (R03363, EC 3.1.3.67). Catalysed by phosphatidylinositol-3,4,5-trisphosphate 3-phosphatase and dual-specificity protein phosphatase PTEN: MS3_00004121.
* 1-Phosphatidyl-D-myo-inositol => 1-Phosphatidyl-1D-myo-inositol 3-phosphate. ATP + 1-Phosphatidyl-D-myo-inositol <=> ADP + 1-Phosphatidyl-1D-myo-inositol 3-phosphate (R03362, EC 2.7.1.137). Catalysed by phosphatidylinositol 3-kinase: PIK3C3_1 (MS3_00006188).
* 1-Phosphatidyl-1D-myo-inositol 3-phosphate => 1-Phosphatidyl-1D-myo-inositol 3,5-bisphosphate. ATP + 1-Phosphatidyl-1D-myo-inositol 3-phosphate <=> ADP + 1-Phosphatidyl-1D-myo-inositol 3,5-bisphosphate (R05802, EC 2.7.1.150). Catalysed by 1-phosphatidylinositol-3-phosphate 5-kinase: MS3_00006384.
* 1-Phosphatidyl-1D-myo-inositol 3,5-bisphosphate => 1-Phosphatidyl-1D-myo-inositol 5-phosphate. 1-Phosphatidyl-1D-myo-inositol 3,5-bisphosphate + H2O <=> 1-Phosphatidyl-1D-myo-inositol 5-phosphate + Orthophosphate (R10928, EC 3.1.3.95). Catalysed by myotubularin-related protein 1/2: MTMR2_1 (MS3_00004950); myotubularin-related protein 3/4: MTMR3 (MS3_00005332); myotubularin-related protein 6/7/8: MTMR6 (MS3_00004913); myotubularin-related protein 14: MTMR14_1 (MS3_00004284).
* 1-Phosphatidyl-D-myo-inositol 4,5-bisphosphate => Phosphatidylinositol-3,4,5-trisphosphate. ATP + 1-Phosphatidyl-D-myo-inositol 4,5-bisphosphate <=> ADP + Phosphatidylinositol-3,4,5-trisphosphate (R04545, EC 2.7.1.153). Catalysed by phosphatidylinositol-4,5-bisphosphate 3-kinase catalytic subunit alpha/beta/delta: PIK3CA (MS3_00010063).
* Phosphatidylinositol-3,4,5-trisphosphate => 1-Phosphatidyl-D-myo-inositol 4,5-bisphosphate. Phosphatidylinositol-3,4,5-trisphosphate + H2O <=> 1-Phosphatidyl-D-myo-inositol 4,5-bisphosphate + Orthophosphate (R04513, EC 3.1.3.67). Catalysed by phosphatidylinositol-3,4,5-trisphosphate 3-phosphatase and dual-specificity protein phosphatase PTEN: MS3_00004121.
* 1-Phosphatidyl-D-myo-inositol 4,5-bisphosphate => 1-Phosphatidyl-1D-myo-inositol 5-phosphate. 1-Phosphatidyl-D-myo-inositol 4,5-bisphosphate + H2O <=> 1-Phosphatidyl-1D-myo-inositol 5-phosphate + Orthophosphate (R08981, EC 3.1.3.78). Catalysed by phosphatidylinositol-4,5-bisphosphate 4-phosphatase: PIP4P2_1 (MS3_00002878).
* Phosphatidylinositol-3,4,5-trisphosphate => 1-Phosphatidyl-1D-myo-inositol 3,4-bisphosphate. Phosphatidylinositol-3,4,5-trisphosphate + H2O <=> 1-Phosphatidyl-1D-myo-inositol 3,4-bisphosphate + Orthophosphate (R09827, EC 3.1.3.36). Catalysed by inositol polyphosphate 5-phosphatase INPP5B/F: INPP5B_1; synaptojanin: SYNJ1.
* 1-Phosphatidyl-1D-myo-inositol 4-phosphate => 1,2-Diacyl-sn-glycerol + 1D-myo-Inositol 1,4-bisphosphate. 1-Phosphatidyl-1D-myo-inositol 4-phosphate + H2O <=> 1D-myo-Inositol 1,4-bisphosphate + 1,2-Diacyl-sn-glycerol (R10952, EC 3.1.4.11). Catalysed by phosphatidylinositol phospholipase C, beta: PLCB4_1.
* 1-Phosphatidyl-1D-myo-inositol 4-phosphate => 1-Phosphatidyl-D-myo-inositol. 1-Phosphatidyl-1D-myo-inositol 4-phosphate + H2O <=> 1-Phosphatidyl-D-myo-inositol + Orthophosphate (R11680, EC 3.1.3.-). Catalysed by phosphatidylinositol 4-phosphatase: SACM1L_1 (MS3_00009250).
* 1-Phosphatidyl-D-myo-inositol => 1-Phosphatidyl-1D-myo-inositol 5-phosphate. ATP + 1-Phosphatidyl-D-myo-inositol <=> ADP + 1-Phosphatidyl-1D-myo-inositol 5-phosphate (R10951, EC 2.7.1.150). Catalysed by 1-phosphatidylinositol-3-phosphate 5-kinase: MS3_00006384.

[Other genes on the map]
* MS3_00004666: hypothetical protein [K02183]
* MS3_00005485: hypothetical protein [K02183]
* CML6 (MS3_00009630): putative calmodulin-like protein 6 [K02183]

This pathway is Phosphatidylinositol signaling system - Schistosoma haematobium (urinary blood fluke).
KEGG pathway shx04070
Class: Environmental Information Processing > Signal transduction
